AGORA2 Longibaculum muris DSM 29487: Fatty acid synthesis
Organism: Longibaculum muris DSM 29487
87 reactions and 10 genes.
Reactions are grouped by the subsystem they have in other AGORA2 strains.

1. 3-oxoacyl-[acyl-carrier-protein] synthase (n-C10:0) (3OAS100), EC 2.3.1.41
   H+ + Malonyl-[acyl-carrier protein] + Octanoyl-ACP (n-C8:0ACP) -> 3-Oxodecanoyl-[acyl-carrier protein] + acyl carrier protein + CO2  (cytoplasm)
   Genes: Longibaculum_muris_DSM_29487__.RAST.CDS.15 and Longibaculum_muris_DSM_29487__.RAST.CDS.20

2. 3-oxoacyl-[acyl-carrier-protein] reductase (n-C10:0) (3OAR100), EC 1.1.1.100
   3-Oxodecanoyl-[acyl-carrier protein] + H+ + NADPH <-> (R)-3-Hydroxydecanoyl-[acyl-carrier protein] + NADP+  (cytoplasm)
   Genes: Longibaculum_muris_DSM_29487__.RAST.CDS.2621 or Longibaculum_muris_DSM_29487__.RAST.CDS.2016 or Longibaculum_muris_DSM_29487__.RAST.CDS.19 or Longibaculum_muris_DSM_29487__.RAST.CDS.2199 or Longibaculum_muris_DSM_29487__.RAST.CDS.1466 or Longibaculum_muris_DSM_29487__.RAST.CDS.1926

3. 10-methyl-undecanoyl-ACPmalonyl-[acyl-carrier-protein] C-acyltransferase (decarboxylating) (3OAS10M11), EC 2.3.1.41
   10-methyl-undecanoyl-ACP + H+ + Malonyl-[acyl-carrier protein] -> 12-methyl-3-oxo-tridecanoyl-ACP + acyl carrier protein + CO2  (cytoplasm)
   Genes: Longibaculum_muris_DSM_29487__.RAST.CDS.20 and Longibaculum_muris_DSM_29487__.RAST.CDS.15

4. 12-methyl-3-oxo-tridecanoyl-ACPNADP+ oxidoreductase (3OAR12M13), EC 1.1.1.100
   12-methyl-3-oxo-tridecanoyl-ACP + H+ + NADPH <-> 12-methyl-3-hydroxy-tridecanoyl-ACP + NADP+  (cytoplasm)
   Genes: Longibaculum_muris_DSM_29487__.RAST.CDS.1926 or Longibaculum_muris_DSM_29487__.RAST.CDS.1466 or Longibaculum_muris_DSM_29487__.RAST.CDS.2199 or Longibaculum_muris_DSM_29487__.RAST.CDS.19 or Longibaculum_muris_DSM_29487__.RAST.CDS.2016 or Longibaculum_muris_DSM_29487__.RAST.CDS.2621

5. 3-oxoacyl-[acyl-carrier-protein] synthase (n-C12:0) (3OAS120), EC 2.3.1.41
   Decanoyl-ACP (n-C10:0ACP) + H+ + Malonyl-[acyl-carrier protein] -> 3-Oxododecanoyl-[acyl-carrier protein] + acyl carrier protein + CO2  (cytoplasm)
   Genes: Longibaculum_muris_DSM_29487__.RAST.CDS.15 and Longibaculum_muris_DSM_29487__.RAST.CDS.20

6. 3-oxoacyl-[acyl-carrier-protein] reductase (n-C12:0) (3OAR120), EC 1.1.1.100
   3-Oxododecanoyl-[acyl-carrier protein] + H+ + NADPH <-> (R)-3-Hydroxydodecanoyl-[acyl-carrier protein] + NADP+  (cytoplasm)
   Genes: Longibaculum_muris_DSM_29487__.RAST.CDS.1466 or Longibaculum_muris_DSM_29487__.RAST.CDS.1926 or Longibaculum_muris_DSM_29487__.RAST.CDS.2199 or Longibaculum_muris_DSM_29487__.RAST.CDS.2621 or Longibaculum_muris_DSM_29487__.RAST.CDS.19 or Longibaculum_muris_DSM_29487__.RAST.CDS.2016

7. 12-methyl-tridecanoyl-ACPmalonyl-[acyl-carrier-protein] C-acyltransferase (decarboxylating) (3OAS12M13), EC 2.3.1.41
   12-methyl-tridecanoyl-ACP + H+ + Malonyl-[acyl-carrier protein] -> 14-methyl-3-oxo-pentadecanoyl-ACP + acyl carrier protein + CO2  (cytoplasm)
   Genes: Longibaculum_muris_DSM_29487__.RAST.CDS.20 and Longibaculum_muris_DSM_29487__.RAST.CDS.15

8. 14-methyl-3-oxo-pentadecanoyl-ACPNADP+ oxidoreductase (3OAR14M15), EC 1.1.1.100
   14-methyl-3-oxo-pentadecanoyl-ACP + H+ + NADPH <-> 14-methyl-3-hydroxy-pentadecanoyl-ACP + NADP+  (cytoplasm)
   Genes: Longibaculum_muris_DSM_29487__.RAST.CDS.2621 or Longibaculum_muris_DSM_29487__.RAST.CDS.2016 or Longibaculum_muris_DSM_29487__.RAST.CDS.19 or Longibaculum_muris_DSM_29487__.RAST.CDS.2199 or Longibaculum_muris_DSM_29487__.RAST.CDS.1466 or Longibaculum_muris_DSM_29487__.RAST.CDS.1926

9. 3-oxoacyl-[acyl-carrier-protein] synthase (n-C14:0) (3OAS140), EC 2.3.1.41
   Dodecanoyl-ACP (n-C12:0ACP) + H+ + Malonyl-[acyl-carrier protein] -> 3-Oxotetradecanoyl-[acyl-carrier protein] + acyl carrier protein + CO2  (cytoplasm)
   Genes: Longibaculum_muris_DSM_29487__.RAST.CDS.15 and Longibaculum_muris_DSM_29487__.RAST.CDS.20

10. 3-oxoacyl-[acyl-carrier-protein] reductase (n-C14:0) (3OAR140), EC 1.1.1.100
   3-Oxotetradecanoyl-[acyl-carrier protein] + H+ + NADPH <-> (R)-3-Hydroxytetradecanoyl-[acyl-carrier protein] + NADP+  (cytoplasm)
   Genes: Longibaculum_muris_DSM_29487__.RAST.CDS.1466 or Longibaculum_muris_DSM_29487__.RAST.CDS.1926 or Longibaculum_muris_DSM_29487__.RAST.CDS.2199 or Longibaculum_muris_DSM_29487__.RAST.CDS.19 or Longibaculum_muris_DSM_29487__.RAST.CDS.2016 or Longibaculum_muris_DSM_29487__.RAST.CDS.2621

11. 3-oxoacyl-[acyl-carrier-protein] synthase (n-C16:0) (3OAS160), EC 2.3.1.41
   H+ + Malonyl-[acyl-carrier protein] + Myristoyl-ACP (n-C14:0ACP) -> 3-Oxohexadecanoyl-[acyl-carrier protein] + acyl carrier protein + CO2  (cytoplasm)
   Genes: Longibaculum_muris_DSM_29487__.RAST.CDS.15 and Longibaculum_muris_DSM_29487__.RAST.CDS.20

12. 3-oxoacyl-[acyl-carrier-protein] reductase (n-C16:0) (3OAR160), EC 1.1.1.100
   3-Oxohexadecanoyl-[acyl-carrier protein] + H+ + NADPH <-> R-3-hydroxypalmitoyl-[acyl-carrier protein] + NADP+  (cytoplasm)
   Genes: Longibaculum_muris_DSM_29487__.RAST.CDS.19 or Longibaculum_muris_DSM_29487__.RAST.CDS.2016 or Longibaculum_muris_DSM_29487__.RAST.CDS.2621 or Longibaculum_muris_DSM_29487__.RAST.CDS.1466 or Longibaculum_muris_DSM_29487__.RAST.CDS.1926 or Longibaculum_muris_DSM_29487__.RAST.CDS.2199

13. 3-oxoacyl-[acyl-carrier-protein] synthase (n-C18:0) (3OAS180), EC 2.3.1.41
   H+ + Malonyl-[acyl-carrier protein] + Palmitoyl-ACP (n-C16:0ACP) -> 3-Oxooctadecanoyl-[acyl-carrier protein] + acyl carrier protein + CO2  (cytoplasm)
   Genes: Longibaculum_muris_DSM_29487__.RAST.CDS.15 and Longibaculum_muris_DSM_29487__.RAST.CDS.20

14. 3-oxoacyl-[acyl-carrier-protein] reductase (n-C18:0) (3OAR180), EC 1.1.1.100
   3-Oxooctadecanoyl-[acyl-carrier protein] + H+ + NADPH <-> (R)-3-Hydroxyoctadecanoyl-[acyl-carrier protein] + NADP+  (cytoplasm)
   Genes: Longibaculum_muris_DSM_29487__.RAST.CDS.1466 or Longibaculum_muris_DSM_29487__.RAST.CDS.1926 or Longibaculum_muris_DSM_29487__.RAST.CDS.2199 or Longibaculum_muris_DSM_29487__.RAST.CDS.19 or Longibaculum_muris_DSM_29487__.RAST.CDS.2016 or Longibaculum_muris_DSM_29487__.RAST.CDS.2621

15. 2-methylpropionyl-ACPmalonyl-[acyl-carrier-protein] C-acyltransferase (decarboxylating) (3OAS2M3), EC 2.3.1.41
   2-methylpropionyl-ACP,isobutyryl-ACP + H+ + Malonyl-[acyl-carrier protein] -> 4-methyl-3-oxo-pentanoyl-ACP + acyl carrier protein + CO2  (cytoplasm)
   Genes: Longibaculum_muris_DSM_29487__.RAST.CDS.20 and Longibaculum_muris_DSM_29487__.RAST.CDS.15

16. 4-methyl-3-oxo-pentanoyl-ACPNADP+ oxidoreductase (3OAR4M5), EC 1.1.1.100
   4-methyl-3-oxo-pentanoyl-ACP + H+ + NADPH <-> 4-methyl-3-hydroxy-pentanoyl-ACP + NADP+  (cytoplasm)
   Genes: Longibaculum_muris_DSM_29487__.RAST.CDS.2199 or Longibaculum_muris_DSM_29487__.RAST.CDS.1926 or Longibaculum_muris_DSM_29487__.RAST.CDS.1466 or Longibaculum_muris_DSM_29487__.RAST.CDS.2621 or Longibaculum_muris_DSM_29487__.RAST.CDS.2016 or Longibaculum_muris_DSM_29487__.RAST.CDS.19

17. 3-methylbutanoyl-ACPmalonyl-[acyl-carrier-protein] C-acyltransferase (decarboxylating) (3OAS3M4), EC 2.3.1.41
   3-methylbutanoyl-ACP,isovaleryl-ACP + H+ + Malonyl-[acyl-carrier protein] -> 5-methyl-3-oxo-hexanoyl-ACP + acyl carrier protein + CO2  (cytoplasm)
   Genes: Longibaculum_muris_DSM_29487__.RAST.CDS.15 and Longibaculum_muris_DSM_29487__.RAST.CDS.20

18. 5-methyl-3-oxo-hexanoyl-ACPNADP+ oxidoreductase (3OAR5M6), EC 1.1.1.100
   5-methyl-3-oxo-hexanoyl-ACP + H+ + NADPH <-> 5-methyl-3-hydroxy-hexanoyl-ACP + NADP+  (cytoplasm)
   Genes: Longibaculum_muris_DSM_29487__.RAST.CDS.2621 or Longibaculum_muris_DSM_29487__.RAST.CDS.2016 or Longibaculum_muris_DSM_29487__.RAST.CDS.19 or Longibaculum_muris_DSM_29487__.RAST.CDS.2199 or Longibaculum_muris_DSM_29487__.RAST.CDS.1926 or Longibaculum_muris_DSM_29487__.RAST.CDS.1466

19. 5-methyl-3-hydroxy-hexanoyl-ACP hydro-lyase (3HAD5M6), EC 4.2.1.59
   5-methyl-3-hydroxy-hexanoyl-ACP -> 5-methyl-trans-hex-2-enoyl-ACP + H2O  (cytoplasm)

20. 5mthex2eACP[c][e]:nad[c]P+ oxidoreductase (A-specific) (EAR5M6), EC 1.3.1.10
   5-methyl-trans-hex-2-enoyl-ACP + H+ + NADPH -> 5-methyl-hexanoyl-ACP + NADP+  (cytoplasm)

21. 5-methyl-hexanoyl-ACPmalonyl-[acyl-carrier-protein] C-acyltransferase (decarboxylating) (3OAS5M6), EC 2.3.1.41
   5-methyl-hexanoyl-ACP + H+ + Malonyl-[acyl-carrier protein] -> 7-methyl-3-oxo-octanoyl-ACP + acyl carrier protein + CO2  (cytoplasm)
   Genes: Longibaculum_muris_DSM_29487__.RAST.CDS.15 and Longibaculum_muris_DSM_29487__.RAST.CDS.20

22. 7-methyl-3-oxo-octanoyl-ACPNADP+ oxidoreductase (3OAR7M8), EC 1.1.1.100
   7-methyl-3-oxo-octanoyl-ACP + H+ + NADPH <-> 7-methyl-3-hydroxy-octanoyl-ACP + NADP+  (cytoplasm)
   Genes: Longibaculum_muris_DSM_29487__.RAST.CDS.2199 or Longibaculum_muris_DSM_29487__.RAST.CDS.1466 or Longibaculum_muris_DSM_29487__.RAST.CDS.1926 or Longibaculum_muris_DSM_29487__.RAST.CDS.2016 or Longibaculum_muris_DSM_29487__.RAST.CDS.19 or Longibaculum_muris_DSM_29487__.RAST.CDS.2621

23. 7-methyl-3-hydroxy-octanoyl-ACP hydro-lyase (3HAD7M8), EC 4.2.1.59
   7-methyl-3-hydroxy-octanoyl-ACP -> 7-methyl-trans-oct-2-enoyl-ACP + H2O  (cytoplasm)

24. 7mtoct2eACP[c][e]:nad[c]P+ oxidoreductase (A-specific) (EAR7M8), EC 1.3.1.10
   7-methyl-trans-oct-2-enoyl-ACP + H+ + NADPH -> 7-methyl-octanoyl-ACP + NADP+  (cytoplasm)

25. 7-methyl-octanoyl-ACPmalonyl-[acyl-carrier-protein] C-acyltransferase (decarboxylating) (3OAS7M8), EC 2.3.1.41
   7-methyl-octanoyl-ACP + H+ + Malonyl-[acyl-carrier protein] -> 9-methyl-3-oxo-decanoyl-ACP + acyl carrier protein + CO2  (cytoplasm)
   Genes: Longibaculum_muris_DSM_29487__.RAST.CDS.20 and Longibaculum_muris_DSM_29487__.RAST.CDS.15

26. 9-methyl-3-oxo-decanoyl-ACPNADP+ oxidoreductase (3OAR9M10), EC 1.1.1.100
   9-methyl-3-oxo-decanoyl-ACP + H+ + NADPH <-> 9-methyl-3-hydroxy-decanoyl-ACP + NADP+  (cytoplasm)
   Genes: Longibaculum_muris_DSM_29487__.RAST.CDS.1466 or Longibaculum_muris_DSM_29487__.RAST.CDS.1926 or Longibaculum_muris_DSM_29487__.RAST.CDS.2199 or Longibaculum_muris_DSM_29487__.RAST.CDS.19 or Longibaculum_muris_DSM_29487__.RAST.CDS.2016 or Longibaculum_muris_DSM_29487__.RAST.CDS.2621

27. 9-methyl-3-hydroxy-decanoyl-ACP hydro-lyase (3HAD9M10), EC 4.2.1.59
   9-methyl-3-hydroxy-decanoyl-ACP -> 9-methyl-trans-dec-2-enoyl-ACP + H2O  (cytoplasm)

28. 9-methyl-trans-dec-2-enoyl-ACPNAD+ oxidoreductase (A-specific) (EAR9M10x), EC 1.3.1.9
   9-methyl-trans-dec-2-enoyl-ACP + H+ + NADH -> 9-methyl-decanoyl-ACP + NAD+  (cytoplasm)

29. 9-methyl-decanoyl-ACPmalonyl-[acyl-carrier-protein] C-acyltransferase (decarboxylating) (3OAS9M10), EC 2.3.1.41
   9-methyl-decanoyl-ACP + H+ + Malonyl-[acyl-carrier protein] -> 11-methyl-3-oxo-dodecanoyl-ACP + acyl carrier protein + CO2  (cytoplasm)
   Genes: Longibaculum_muris_DSM_29487__.RAST.CDS.20 and Longibaculum_muris_DSM_29487__.RAST.CDS.15

30. 11-methyl-3-oxo-dodecanoyl-ACPNADP+ oxidoreductase (3OAR11M12), EC 1.1.1.100
   11-methyl-3-oxo-dodecanoyl-ACP + H+ + NADPH <-> 11-methyl-3-hydroxy-dodecanoyl-ACP + NADP+  (cytoplasm)
   Genes: Longibaculum_muris_DSM_29487__.RAST.CDS.1466 or Longibaculum_muris_DSM_29487__.RAST.CDS.1926 or Longibaculum_muris_DSM_29487__.RAST.CDS.2199 or Longibaculum_muris_DSM_29487__.RAST.CDS.2621 or Longibaculum_muris_DSM_29487__.RAST.CDS.19 or Longibaculum_muris_DSM_29487__.RAST.CDS.2016

31. 11-methyl-3-hydroxy-dodecanoyl-ACP hydro-lyase (3HAD11M12), EC 4.2.1.59
   11-methyl-3-hydroxy-dodecanoyl-ACP -> 11-methyl-trans-dodec-2-enoyl-ACP + H2O  (cytoplasm)

32. 11-methyl-trans-dodec-2-enoyl-ACPNAD+ oxidoreductase (A-specific) (EAR11M12x), EC 1.3.1.9
   11-methyl-trans-dodec-2-enoyl-ACP + H+ + NADH -> 11-methyl-dodecanoyl-ACP + NAD+  (cytoplasm)

33. 11-methyl-dodecanoyl-ACPmalonyl-[acyl-carrier-protein] C-acyltransferase (decarboxylating) (3OAS11M12), EC 2.3.1.41
   11-methyl-dodecanoyl-ACP + H+ + Malonyl-[acyl-carrier protein] -> 13-methyl-3-oxo-tetra-decanoyl-ACP + acyl carrier protein + CO2  (cytoplasm)
   Genes: Longibaculum_muris_DSM_29487__.RAST.CDS.20 and Longibaculum_muris_DSM_29487__.RAST.CDS.15

34. 13-methyl-3-oxo-tetra-decanoyl-ACPNADP+ oxidoreductase (3OAR13M14), EC 1.1.1.100
   13-methyl-3-oxo-tetra-decanoyl-ACP + H+ + NADPH <-> 13-methyl-3-hydroxy-tetra-decanoyl-ACP + NADP+  (cytoplasm)
   Genes: Longibaculum_muris_DSM_29487__.RAST.CDS.2621 or Longibaculum_muris_DSM_29487__.RAST.CDS.2016 or Longibaculum_muris_DSM_29487__.RAST.CDS.19 or Longibaculum_muris_DSM_29487__.RAST.CDS.2199 or Longibaculum_muris_DSM_29487__.RAST.CDS.1466 or Longibaculum_muris_DSM_29487__.RAST.CDS.1926

35. 13-methyl-3-hydroxy-tetra-decanoyl-ACP hydro-lyase (3HAD13M14), EC 4.2.1.59
   13-methyl-3-hydroxy-tetra-decanoyl-ACP -> 13-methyl-trans-tetra-dec-2-enoyl-ACP + H2O  (cytoplasm)

36. 13-methyl-trans-tetra-dec-2-enoyl-ACPNAD+ oxidoreductase (A-specific) (EAR13M14x), EC 1.3.1.9
   13-methyl-trans-tetra-dec-2-enoyl-ACP + H+ + NADH -> 13-methyl-tetra-decanoyl-ACP + NAD+  (cytoplasm)

37. 13-methyl-tetra-decanoyl-ACPmalonyl-[acyl-carrier-protein] C-acyltransferase (decarboxylating) (3OAS13M14), EC 2.3.1.41
   13-methyl-tetra-decanoyl-ACP + H+ + Malonyl-[acyl-carrier protein] -> 15-methyl-3-oxo-hexa-decanoyl-ACP + acyl carrier protein + CO2  (cytoplasm)
   Genes: Longibaculum_muris_DSM_29487__.RAST.CDS.20 and Longibaculum_muris_DSM_29487__.RAST.CDS.15

38. 15-methyl-3-oxo-hexa-decanoyl-ACPNADP+ oxidoreductase (3OAR15M16), EC 1.1.1.100
   15-methyl-3-oxo-hexa-decanoyl-ACP + H+ + NADPH <-> 15-methyl-3-hydroxy-hexa-decanoyl-ACP + NADP+  (cytoplasm)
   Genes: Longibaculum_muris_DSM_29487__.RAST.CDS.2016 or Longibaculum_muris_DSM_29487__.RAST.CDS.19 or Longibaculum_muris_DSM_29487__.RAST.CDS.2621 or Longibaculum_muris_DSM_29487__.RAST.CDS.2199 or Longibaculum_muris_DSM_29487__.RAST.CDS.1926 or Longibaculum_muris_DSM_29487__.RAST.CDS.1466

39. 15-methyl-3-hydroxy-hexa-decanoyl-ACP hydro-lyase (3HAD15M16), EC 4.2.1.59
   15-methyl-3-hydroxy-hexa-decanoyl-ACP -> 15-methyl-trans-hexa-dec-2-enoyl-ACP + H2O  (cytoplasm)

40. 15mtpalm2eACP[c][e]:nad[c]P+ oxidoreductase (A-specific) (EAR15M16), EC 1.3.1.10
   15-methyl-trans-hexa-dec-2-enoyl-ACP + H+ + NADPH -> 15-methyl-hexa-decanoyl-ACP + NADP+  (cytoplasm)

41. 4-methyl-3-oxo-hexanoyl-ACPmalonyl-[acyl-carrier-protein] C-acyltransferase (decarboxylating) (3OAS4M3O6), EC 2.3.1.41
   2-methylbutanoyl-ACP,2-methylbutyryl-ACP + H+ + Malonyl-[acyl-carrier protein] -> 4-methyl-3-oxo-hexanoyl-ACP + acyl carrier protein + CO2  (cytoplasm)
   Genes: Longibaculum_muris_DSM_29487__.RAST.CDS.15 and Longibaculum_muris_DSM_29487__.RAST.CDS.20

42. 4-methyl-3-oxo-hexanoyl-ACPNADP+ oxidoreductase (3OAR4M6), EC 1.1.1.100
   4-methyl-3-oxo-hexanoyl-ACP + H+ + NADPH <-> 4-methyl-3-hydroxy-hexanoyl-ACP + NADP+  (cytoplasm)
   Genes: Longibaculum_muris_DSM_29487__.RAST.CDS.2621 or Longibaculum_muris_DSM_29487__.RAST.CDS.19 or Longibaculum_muris_DSM_29487__.RAST.CDS.2016 or Longibaculum_muris_DSM_29487__.RAST.CDS.1926 or Longibaculum_muris_DSM_29487__.RAST.CDS.1466 or Longibaculum_muris_DSM_29487__.RAST.CDS.2199

43. 4-methyl-3-hydroxy-hexanoyl-ACP hydro-lyase (3HAD4M6), EC 4.2.1.59
   4-methyl-3-hydroxy-hexanoyl-ACP -> 4-methyl-trans-hex-2-enoyl-ACP + H2O  (cytoplasm)

44. 4mthex2eACP[c][e]:nad[c]P+ oxidoreductase (A-specific) (EAR4M6), EC 1.3.1.10
   4-methyl-trans-hex-2-enoyl-ACP + H+ + NADPH -> 4-methyl-hexanoyl-ACP + NADP+  (cytoplasm)

45. 4-methyl-hexanoyl-ACPmalonyl-[acyl-carrier-protein] C-acyltransferase (decarboxylating) (3OAS4M6), EC 2.3.1.41
   4-methyl-hexanoyl-ACP + H+ + Malonyl-[acyl-carrier protein] -> 6-methyl-3-oxo-octanoyl-ACP + acyl carrier protein + CO2  (cytoplasm)
   Genes: Longibaculum_muris_DSM_29487__.RAST.CDS.15 and Longibaculum_muris_DSM_29487__.RAST.CDS.20

46. 6-methyl-3-oxo-octanoyl-ACPNADP+ oxidoreductase (3OAR6M8), EC 1.1.1.100
   6-methyl-3-oxo-octanoyl-ACP + H+ + NADPH <-> 6-methyl-3-hydroxy-octanoyl-ACP + NADP+  (cytoplasm)
   Genes: Longibaculum_muris_DSM_29487__.RAST.CDS.1926 or Longibaculum_muris_DSM_29487__.RAST.CDS.1466 or Longibaculum_muris_DSM_29487__.RAST.CDS.2199 or Longibaculum_muris_DSM_29487__.RAST.CDS.19 or Longibaculum_muris_DSM_29487__.RAST.CDS.2016 or Longibaculum_muris_DSM_29487__.RAST.CDS.2621

47. 6-methyl-3-hydroxy-octanoyl-ACP hydro-lyase (3HAD6M8), EC 4.2.1.59
   6-methyl-3-hydroxy-octanoyl-ACP -> 6-methyl-trans-oct-2-enoyl-ACP + H2O  (cytoplasm)

48. 6-methyl-trans-oct-2-enoyl-ACPNAD+ oxidoreductase (A-specific) (EAR6M8x), EC 1.3.1.9
   6-methyl-trans-oct-2-enoyl-ACP + H+ + NADH -> 6-methyl-octanoyl-ACP + NAD+  (cytoplasm)

49. 6-methyl-octanoyl-ACPmalonyl-[acyl-carrier-protein] C-acyltransferase (decarboxylating) (3OAS6M8), EC 2.3.1.41
   6-methyl-octanoyl-ACP + H+ + Malonyl-[acyl-carrier protein] -> 8-methyl-3-oxo-decanoyl-ACP + acyl carrier protein + CO2  (cytoplasm)
   Genes: Longibaculum_muris_DSM_29487__.RAST.CDS.15 and Longibaculum_muris_DSM_29487__.RAST.CDS.20

50. 8-methyl-3-oxo-decanoyl-ACPNADP+ oxidoreductase (3OAR8M10), EC 1.1.1.100
   8-methyl-3-oxo-decanoyl-ACP + H+ + NADPH <-> 8-methyl-3-hydroxy-decanoyl-ACP + NADP+  (cytoplasm)
   Genes: Longibaculum_muris_DSM_29487__.RAST.CDS.2016 or Longibaculum_muris_DSM_29487__.RAST.CDS.19 or Longibaculum_muris_DSM_29487__.RAST.CDS.2621 or Longibaculum_muris_DSM_29487__.RAST.CDS.2199 or Longibaculum_muris_DSM_29487__.RAST.CDS.1926 or Longibaculum_muris_DSM_29487__.RAST.CDS.1466

51. 8-methyl-3-hydroxy-decanoyl-ACP hydro-lyase (3HAD8M10), EC 4.2.1.59
   8-methyl-3-hydroxy-decanoyl-ACP -> 8-methyl-trans-dec-2-enoyl-ACP + H2O  (cytoplasm)

52. 8-methyl-trans-dec-2-enoyl-ACPNAD+ oxidoreductase (A-specific) (EAR8M10x), EC 1.3.1.9
   8-methyl-trans-dec-2-enoyl-ACP + H+ + NADH -> 8-methyl-decanoyl-ACP + NAD+  (cytoplasm)

53. 8-methyl-decanoyl-ACPmalonyl-[acyl-carrier-protein] C-acyltransferase (decarboxylating) (3OAS8M10), EC 2.3.1.41
   8-methyl-decanoyl-ACP + H+ + Malonyl-[acyl-carrier protein] -> 10-methyl-3-oxo-dodecanoyl-ACP + acyl carrier protein + CO2  (cytoplasm)
   Genes: Longibaculum_muris_DSM_29487__.RAST.CDS.20 and Longibaculum_muris_DSM_29487__.RAST.CDS.15

54. 10-methyl-3-oxo-dodecanoyl-ACPNADP+ oxidoreductase (3OAR10M12), EC 1.1.1.100
   10-methyl-3-oxo-dodecanoyl-ACP + H+ + NADPH <-> 10-methyl-3-hydroxy-dodecanoyl-ACP + NADP+  (cytoplasm)
   Genes: Longibaculum_muris_DSM_29487__.RAST.CDS.19 or Longibaculum_muris_DSM_29487__.RAST.CDS.2016 or Longibaculum_muris_DSM_29487__.RAST.CDS.2621 or Longibaculum_muris_DSM_29487__.RAST.CDS.1466 or Longibaculum_muris_DSM_29487__.RAST.CDS.1926 or Longibaculum_muris_DSM_29487__.RAST.CDS.2199

55. 10-methyl-3-hydroxy-dodecanoyl-ACP hydro-lyase (3HAD10M12), EC 4.2.1.59
   10-methyl-3-hydroxy-dodecanoyl-ACP -> 10-methyl-trans-dodec-2-enoyl-ACP + H2O  (cytoplasm)

56. 10mtddec2eACP[c][e]:nad[c]P+ oxidoreductase (A-specific) (EAR10M12), EC 1.3.1.10
   10-methyl-trans-dodec-2-enoyl-ACP + H+ + NADPH -> 10-methyl-dodecanoyl-ACP + NADP+  (cytoplasm)

57. 10-methyl-dodecanoyl-ACPmalonyl-[acyl-carrier-protein] C-acyltransferase (decarboxylating) (3OAS10M12), EC 2.3.1.41
   10-methyl-dodecanoyl-ACP + H+ + Malonyl-[acyl-carrier protein] -> 12-methyl-3-oxo-tetra-decanoyl-ACP + acyl carrier protein + CO2  (cytoplasm)
   Genes: Longibaculum_muris_DSM_29487__.RAST.CDS.20 and Longibaculum_muris_DSM_29487__.RAST.CDS.15

58. 12-methyl-3-oxo-tetra-decanoyl-ACPNADP+ oxidoreductase (3OAR12M14), EC 1.1.1.100
   12-methyl-3-oxo-tetra-decanoyl-ACP + H+ + NADPH <-> 12-methyl-3-hydroxy-tetra-decanoyl-ACP + NADP+  (cytoplasm)
   Genes: Longibaculum_muris_DSM_29487__.RAST.CDS.2199 or Longibaculum_muris_DSM_29487__.RAST.CDS.1926 or Longibaculum_muris_DSM_29487__.RAST.CDS.1466 or Longibaculum_muris_DSM_29487__.RAST.CDS.2016 or Longibaculum_muris_DSM_29487__.RAST.CDS.19 or Longibaculum_muris_DSM_29487__.RAST.CDS.2621

59. 12-methyl-3-hydroxy-tetra-decanoyl-ACP hydro-lyase (3HAD12M14), EC 4.2.1.59
   12-methyl-3-hydroxy-tetra-decanoyl-ACP -> 12-methyl-trans-tetra-dec-2-enoyl-ACP + H2O  (cytoplasm)

60. 12-methyl-trans-tetra-dec-2-enoyl-ACPNAD+ oxidoreductase (A-specific) (EAR12M14x), EC 1.3.1.9
   12-methyl-trans-tetra-dec-2-enoyl-ACP + H+ + NADH -> 12-methyl-tetra-decanoyl-ACP + NAD+  (cytoplasm)

61. 12-methyl-tetra-decanoyl-ACPmalonyl-[acyl-carrier-protein] C-acyltransferase (decarboxylating) (3OAS12M14), EC 2.3.1.41
   12-methyl-tetra-decanoyl-ACP + H+ + Malonyl-[acyl-carrier protein] -> 14-methyl-3-oxo-hexa-decanoyl-ACP + acyl carrier protein + CO2  (cytoplasm)
   Genes: Longibaculum_muris_DSM_29487__.RAST.CDS.20 and Longibaculum_muris_DSM_29487__.RAST.CDS.15

62. 14-methyl-3-oxo-hexa-decanoyl-ACPNADP+ oxidoreductase (3OAR14M16), EC 1.1.1.100
   14-methyl-3-oxo-hexa-decanoyl-ACP + H+ + NADPH <-> 14-methyl-3-hydroxy-hexa-decanoyl-ACP + NADP+  (cytoplasm)
   Genes: Longibaculum_muris_DSM_29487__.RAST.CDS.19 or Longibaculum_muris_DSM_29487__.RAST.CDS.2016 or Longibaculum_muris_DSM_29487__.RAST.CDS.2621 or Longibaculum_muris_DSM_29487__.RAST.CDS.1926 or Longibaculum_muris_DSM_29487__.RAST.CDS.1466 or Longibaculum_muris_DSM_29487__.RAST.CDS.2199

63. 14-methyl-3-hydroxy-hexa-decanoyl-ACP hydro-lyase (3HAD14M16), EC 4.2.1.59
   14-methyl-3-hydroxy-hexa-decanoyl-ACP -> 14-methyl-trans-hexa-dec-2-enoyl-ACP + H2O  (cytoplasm)

64. 14mtpalm2eACP[c][e]:nad[c]P+ oxidoreductase (A-specific) (EAR14M16), EC 1.3.1.10
   14-methyl-trans-hexa-dec-2-enoyl-ACP + H+ + NADPH -> 14-methyl-hexa-decanoyl-ACP + NADP+  (cytoplasm)

65. 4-methyl-pentanoyl-ACPmalonyl-[acyl-carrier-protein] C-acyltransferase (decarboxylating) (3OAS4M5), EC 2.3.1.41
   4-methyl-pentanoyl-ACP + H+ + Malonyl-[acyl-carrier protein] -> 6-methyl-3-oxo-heptanoyl-ACP + acyl carrier protein + CO2  (cytoplasm)
   Genes: Longibaculum_muris_DSM_29487__.RAST.CDS.20 and Longibaculum_muris_DSM_29487__.RAST.CDS.15

66. 6-methyl-3-oxo-heptanoyl-ACPNADP+ oxidoreductase (3OAR6M7), EC 1.1.1.100
   6-methyl-3-oxo-heptanoyl-ACP + H+ + NADPH <-> 6-methyl-3-hydroxy-heptanoyl-ACP + NADP+  (cytoplasm)
   Genes: Longibaculum_muris_DSM_29487__.RAST.CDS.19 or Longibaculum_muris_DSM_29487__.RAST.CDS.2016 or Longibaculum_muris_DSM_29487__.RAST.CDS.2621 or Longibaculum_muris_DSM_29487__.RAST.CDS.1926 or Longibaculum_muris_DSM_29487__.RAST.CDS.1466 or Longibaculum_muris_DSM_29487__.RAST.CDS.2199

67. 3-oxoacyl-[acyl-carrier-protein] synthase (n-C6:0) (3OAS60), EC 2.3.1.41
   Butyryl-ACP (n-C4:0ACP) + H+ + Malonyl-[acyl-carrier protein] -> 3-Oxohexanoyl-[acyl-carrier protein] + acyl carrier protein + CO2  (cytoplasm)
   Genes: Longibaculum_muris_DSM_29487__.RAST.CDS.15 and Longibaculum_muris_DSM_29487__.RAST.CDS.20

68. 3-oxoacyl-[acyl-carrier-protein] reductase (n-C6:0) (3OAR60), EC 1.1.1.100
   3-Oxohexanoyl-[acyl-carrier protein] + H+ + NADPH <-> (R)-3-Hydroxyhexanoyl-[acyl-carrier protein] + NADP+  (cytoplasm)
   Genes: Longibaculum_muris_DSM_29487__.RAST.CDS.2016 or Longibaculum_muris_DSM_29487__.RAST.CDS.19 or Longibaculum_muris_DSM_29487__.RAST.CDS.2621 or Longibaculum_muris_DSM_29487__.RAST.CDS.2199 or Longibaculum_muris_DSM_29487__.RAST.CDS.1466 or Longibaculum_muris_DSM_29487__.RAST.CDS.1926

69. 6-methyl-heptanoyl-ACPmalonyl-[acyl-carrier-protein] C-acyltransferase (decarboxylating) (3OAS6M7), EC 2.3.1.41
   6-methyl-heptanoyl-ACP + H+ + Malonyl-[acyl-carrier protein] -> 8-methyl-3-oxo-nonanoyl-ACP + acyl carrier protein + CO2  (cytoplasm)
   Genes: Longibaculum_muris_DSM_29487__.RAST.CDS.20 and Longibaculum_muris_DSM_29487__.RAST.CDS.15

70. 8-methyl-3-oxo-nonanoyl-ACPNADP+ oxidoreductase (3OAR8M9), EC 1.1.1.100
   8-methyl-3-oxo-nonanoyl-ACP + H+ + NADPH <-> 8-methyl-3-hydroxy-nonanoyl-ACP + NADP+  (cytoplasm)
   Genes: Longibaculum_muris_DSM_29487__.RAST.CDS.2199 or Longibaculum_muris_DSM_29487__.RAST.CDS.1466 or Longibaculum_muris_DSM_29487__.RAST.CDS.1926 or Longibaculum_muris_DSM_29487__.RAST.CDS.2621 or Longibaculum_muris_DSM_29487__.RAST.CDS.2016 or Longibaculum_muris_DSM_29487__.RAST.CDS.19

71. 3-oxoacyl-[acyl-carrier-protein] synthase (n-C8:0) (3OAS80), EC 2.3.1.41
   H+ + Hexanoyl-ACP (n-C6:0ACP) + Malonyl-[acyl-carrier protein] -> 3-Oxooctanoyl-[acyl-carrier protein] + acyl carrier protein + CO2  (cytoplasm)
   Genes: Longibaculum_muris_DSM_29487__.RAST.CDS.20 and Longibaculum_muris_DSM_29487__.RAST.CDS.15

72. 3-oxoacyl-[acyl-carrier-protein] reductase (n-C8:0) (3OAR80), EC 1.1.1.100
   3-Oxooctanoyl-[acyl-carrier protein] + H+ + NADPH <-> (R)-3-Hydroxyoctanoyl-[acyl-carrier protein] + NADP+  (cytoplasm)
   Genes: Longibaculum_muris_DSM_29487__.RAST.CDS.2199 or Longibaculum_muris_DSM_29487__.RAST.CDS.1466 or Longibaculum_muris_DSM_29487__.RAST.CDS.1926 or Longibaculum_muris_DSM_29487__.RAST.CDS.2621 or Longibaculum_muris_DSM_29487__.RAST.CDS.2016 or Longibaculum_muris_DSM_29487__.RAST.CDS.19

73. 8-methyl-nonanoyl-ACPmalonyl-[acyl-carrier-protein] C-acyltransferase (decarboxylating) (3OAS8M9), EC 2.3.1.41
   8-methyl-nonanoyl-ACP + H+ + Malonyl-[acyl-carrier protein] -> 10-methyl-3-oxo-undecanoyl-ACP + acyl carrier protein + CO2  (cytoplasm)
   Genes: Longibaculum_muris_DSM_29487__.RAST.CDS.15 and Longibaculum_muris_DSM_29487__.RAST.CDS.20

74. 10-methyl-3-oxo-undecanoyl-ACPNADP+ oxidoreductase (3OAR10M11), EC 1.1.1.100
   10-methyl-3-oxo-undecanoyl-ACP + H+ + NADPH <-> 10-methyl-3-hydroxy-undecanoyl-ACP + NADP+  (cytoplasm)
   Genes: Longibaculum_muris_DSM_29487__.RAST.CDS.2199 or Longibaculum_muris_DSM_29487__.RAST.CDS.1926 or Longibaculum_muris_DSM_29487__.RAST.CDS.1466 or Longibaculum_muris_DSM_29487__.RAST.CDS.2621 or Longibaculum_muris_DSM_29487__.RAST.CDS.2016 or Longibaculum_muris_DSM_29487__.RAST.CDS.19

75. Fatty-Acid- Coenzyme A Ligase (Tetradecanoate) (FACOAL140i), EC 6.2.1.3
   ATP + CoA + tetradecanoate (n-C14:0) -> AMP + Diphosphate + Tetradecanoyl-CoA (n-C14:0CoA)  (cytoplasm)
   Genes: Longibaculum_muris_DSM_29487__.RAST.CDS.1201 or Longibaculum_muris_DSM_29487__.RAST.CDS.2443

76. C160 Fatty Acid Activation (FACOAL160i), EC 6.2.1.3
   ATP + CoA + Hexadecanoate (n-C16:0) -> AMP + Palmitoyl-CoA (n-C16:0CoA) + Diphosphate  (cytoplasm)
   Genes: Longibaculum_muris_DSM_29487__.RAST.CDS.2443 or Longibaculum_muris_DSM_29487__.RAST.CDS.1201

77. Fatty-Acid- Coenzyme A Ligase (Hexadecenoate) (FACOAL161)
   ATP + CoA + Hexadecenoate (n-C16:1) <-> AMP + Hexadecenoyl-CoA (n-C16:1CoA) + Diphosphate  (cytoplasm)
   Genes: Longibaculum_muris_DSM_29487__.RAST.CDS.1201 or Longibaculum_muris_DSM_29487__.RAST.CDS.2443

78. C180 Fatty Acid Activation (FACOAL180i), EC 6.2.1.3
   ATP + CoA + octadecanoate (n-C18:0) -> AMP + Diphosphate + Stearoyl-CoA (n-C18:0CoA)  (cytoplasm)
   Genes: Longibaculum_muris_DSM_29487__.RAST.CDS.2443 or Longibaculum_muris_DSM_29487__.RAST.CDS.1201

79. C181 Fatty Acid Activation (FACOAL181i), EC 6.2.1.3
   ATP + CoA + octadecenoate (n-C18:1) -> AMP + Octadecenoyl-CoA (n-C18:1CoA) + Diphosphate  (cytoplasm)
   Genes: Longibaculum_muris_DSM_29487__.RAST.CDS.2443 or Longibaculum_muris_DSM_29487__.RAST.CDS.1201

80. fatty-acid--CoA ligase (ANTEISO15) (FACOALAI15), EC 6.2.1.3
   ATP + CoA + Fatty acid (Anteiso-C15:0) <-> fa4coa,Anteiso-C15:0 CoA Anteisopentadecanoyl-CoA + AMP + Diphosphate  (cytoplasm)
   Genes: Longibaculum_muris_DSM_29487__.RAST.CDS.1201 or Longibaculum_muris_DSM_29487__.RAST.CDS.2443

81. fatty-acid--CoA ligase (ANTEISO17) (FACOALAI17), EC 6.2.1.3
   ATP + CoA + Fatty acid (Anteiso-C17:0) <-> fa12coa,Anteiso-C17:0 CoA Anteisoheptadecanoyl-CoA + AMP + Diphosphate  (cytoplasm)
   Genes: Longibaculum_muris_DSM_29487__.RAST.CDS.2443 or Longibaculum_muris_DSM_29487__.RAST.CDS.1201

82. fatty-acid--CoA ligase (ISO14) (FACOALI14), EC 6.2.1.3
   ATP + CoA + Fatty acid (Iso-C14:0) <-> AMP + fa1coa,Iso-C14:0 CoA Isotetradecanoyl-CoA + Diphosphate  (cytoplasm)
   Genes: Longibaculum_muris_DSM_29487__.RAST.CDS.1201 or Longibaculum_muris_DSM_29487__.RAST.CDS.2443

83. fatty-acid--CoA ligase (ISO15) (FACOALI15), EC 6.2.1.3
   ATP + CoA + Fatty acid (Iso-C15:0) <-> AMP + fa3coa,Iso-C15:0 CoA Isopentadecanoyl-CoA + Diphosphate  (cytoplasm)
   Genes: Longibaculum_muris_DSM_29487__.RAST.CDS.2443 or Longibaculum_muris_DSM_29487__.RAST.CDS.1201

84. fatty-acid--CoA ligase (ISO16) (FACOALI16), EC 6.2.1.3
   ATP + CoA + Fatty acid (iso-C16:0) <-> AMP + fa6coa,Iso-C16:0 CoA Isohexadecanoyl-CoA + Diphosphate  (cytoplasm)
   Genes: Longibaculum_muris_DSM_29487__.RAST.CDS.2443 or Longibaculum_muris_DSM_29487__.RAST.CDS.1201

85. fatty-acid--CoA ligase (ISO17) (FACOALI17), EC 6.2.1.3
   ATP + CoA + Fatty acid (Iso-C17:0) <-> AMP + fa11coa, Iso-C17:0 CoA Isoheptadecanoyl-CoA + Diphosphate  (cytoplasm)
   Genes: Longibaculum_muris_DSM_29487__.RAST.CDS.1201 or Longibaculum_muris_DSM_29487__.RAST.CDS.2443

86. beta-ketoacyl-ACP synthase (KAS14), EC 2.3.1.41
   Acetyl-ACP + H+ + Malonyl-[acyl-carrier protein] -> acyl carrier protein + Acetoacetyl-ACP + CO2  (cytoplasm)
   Genes: Longibaculum_muris_DSM_29487__.RAST.CDS.20 and Longibaculum_muris_DSM_29487__.RAST.CDS.15

87. 3-oxoacyl-[acyl-carrier-protein] reductase (n-C4:0) (3OAR40), EC 1.1.1.100
   Acetoacetyl-ACP + H+ + NADPH <-> (3R)-3-Hydroxyacyl-[acyl-carrier protein] + NADP+  (cytoplasm)
   Genes: Longibaculum_muris_DSM_29487__.RAST.CDS.2199 or Longibaculum_muris_DSM_29487__.RAST.CDS.1926 or Longibaculum_muris_DSM_29487__.RAST.CDS.1466 or Longibaculum_muris_DSM_29487__.RAST.CDS.2016 or Longibaculum_muris_DSM_29487__.RAST.CDS.19 or Longibaculum_muris_DSM_29487__.RAST.CDS.2621